Organism: Brassica oleracea
Source: MapMan bin assignment (PLAZA 5.0)

Genes assigned to this bin (5):
BolC2t09804H, BolC3t15874H, BolC3t15875H, BolC5t28810H, BolC9t56306H

MapMan bin: Lipid metabolism > lipid degradation > phospholipase activities > phospholipase D activities > phospholipase D (PLD-beta/gamma)
Identifier: 5.7.2.4.2
Parent bin: Lipid metabolism > lipid degradation > phospholipase activities > phospholipase D activities
